Organism: Brachypodium distachyon
Source: MapMan bin assignment (PLAZA 5.0)

Genes assigned to this bin (1):
- LOC100843776 (meiosis-specific protein PAIR3)

MapMan bin: Cell cycle organisation > mitosis and meiosis > meiotic recombination > meiotic initiation > chromosome axis protein (ASY3)
Identifier: 13.3.5.1.5
Parent bin: Cell cycle organisation > mitosis and meiosis > meiotic recombination > meiotic initiation
